Pathway: Arabinogalactan biosynthesis - Mycobacterium - Janibacter melonis
KEGG pathway jme00572
Organism: Janibacter melonis (Prokaryotes > Bacteria > Actinomycetota > Janibacter)
Genes are placed on KEGG's reference pathway by orthology. The organism may not use every step.
Class: Metabolism > Glycan biosynthesis and metabolism

Reactions:
- Decaprenol phosphate + UDP-N-acetyl-D-glucosamine => GlcNAc-pyrophosphoryldecaprenol. UDP-N-acetyl-D-glucosamine + Decaprenol phosphate <=> UMP + GlcNAc-pyrophosphoryldecaprenol (R12075, EC 2.7.8.35). Catalysed by UDP-GlcNAc:undecaprenyl-phosphate/decaprenyl-phosphate GlcNAc-1-phosphate transferase: EEW87_010605.
- GlcNAc-pyrophosphoryldecaprenol + dTDP-L-rhamnose => Rhamnosyl-N-acetyl-glucosaminyl-decaprenyl diphosphate. dTDP-L-rhamnose + GlcNAc-pyrophosphoryldecaprenol <=> dTDP + Rhamnosyl-N-acetyl-glucosaminyl-decaprenyl diphosphate (R12077, EC 2.4.1.289). Catalysed by N-acetylglucosaminyl-diphospho-decaprenol L-rhamnosyltransferase: EEW87_014555.

Other genes on the map:
- EEW87_006780: DUF3367 domain-containing protein [K16648; EC 2.4.2.-]
- EEW87_006815: DUF3367 domain-containing protein [K16648; EC 2.4.2.-]
